Organism: Cognatiyoonia koreensis. Proteins placed by automatic annotation (unreviewed entries).

Other members. Genes: SAMN04488515_0303 (A0A1I0MXR0)

Pathway: nitrate reduction (assimilation) (nitrogen metabolism) in Cognatiyoonia koreensis.
